Organism: Amborella trichopoda
Source: MapMan bin assignment (PLAZA 5.0)

Aminotransferase (3):
ATR0054G001 ATR0104G001 ATR0730G193

Homogentisate dioxygenase (1):
ATR0749G089

Maleylacetoacetate isomerase (2):
ATR0810G141, ATR1089G131

Fumarylacetoacetate hydrolase (1):
ATR1101G021

MapMan bin: Amino acid metabolism > degradation > aromatic amino acid > tyrosine
Identifier: 4.2.8.4
Parent bin: Amino acid metabolism > degradation > aromatic amino acid
Child terms with annotated genes: Amino acid metabolism > degradation > aromatic amino acid > tyrosine > tyrosine aminotransferase (TAT) (3); Amino acid metabolism > degradation > aromatic amino acid > tyrosine > homogentisate dioxygenase (1); Amino acid metabolism > degradation > aromatic amino acid > tyrosine > maleylacetoacetate isomerase (2); Amino acid metabolism > degradation > aromatic amino acid > tyrosine > fumarylacetoacetate hydrolase (FAH) (1)
